Amino acids and related molecules in Vibrio nigripulchritudo SFn1
Subsystem of EMBL GEMs Vibrio nigripulchritudo SFn1, a genome-scale metabolic model of Vibrio nigripulchritudo SFn1. It holds 7 reactions and 3 genes.
The model file names no subsystems; reactions are grouped by the subsystem or pathway that their identifiers have in BiGG, VMH, KEGG or MetaCyc, so a group may be only a fragment of its pathway.

1. Acetylornithine deacetylase (ACODA_1), EC 3.5.1.14, 3.5.1.16
   N2-Acetyl-L-ornithine + H2O => Acetate + L Ornithine  (cytosol)
   Genes: WP_022550129.1

2. Ornithine transacetylase (ORNTAC_1), EC 2.3.1.35
   N2-Acetyl-L-ornithine + L-Glutamate <=> N-Acetyl-L-glutamate + L Ornithine  (cytosol)

3. Gamma glutamyltransferase (GGTAe2), EC 3.4.19, 3.4.19.13
   Reduced glutathione + H2O <=> Cys-Gly + L-Glutamate  (extracellular space)
   Genes: WP_022552128.1

4. L methionine R oxide reductase  trdrd (METSR_R1)
   Reduced thioredoxin + L methionine R oxide => H2O + L-Methionine + Oxidized thioredoxin  (cytosol)
   Genes: WP_022550048.1

5. L methionine R oxide  H2O2 (METSR_R2)
   Hydrogen peroxide + L-Methionine => H2O + L methionine R oxide  (cytosol)
   Genes: WP_022550048.1

6. L methionine S oxide reductase  H2O2 (METSR_S2)
   Hydrogen peroxide + L-Methionine => H2O + L Methionine S oxide  (cytosol)
   Genes: WP_022550048.1

7. L methionine S oxide reductase  trdrd (METSR_S1), EC 1.8.4.13, 1.8.4.14
   Reduced thioredoxin + L Methionine S oxide => H2O + L-Methionine + Oxidized thioredoxin  (cytosol)
   Genes: WP_022550048.1